Organism: Beta vulgaris subsp. vulgaris
Source: MapMan bin assignment (MapMan store resource 534)

Genes assigned to this bin (1):
- bv9_216020_qsxi

MapMan bin: Vesicle trafficking > multi-pathway trafficking regulation > clathrin coated vesicle (CCV) machinery > AP-1 trans-Golgi network cargo adaptor complex > small subunit sigma (AP1S)
Identifier: 22.5.1.2.4
Parent bin: Vesicle trafficking > multi-pathway trafficking regulation > clathrin coated vesicle (CCV) machinery > AP-1 trans-Golgi network cargo adaptor complex
